Coenzyme metabolism > molybdenum cofactor biosynthesis > molybdenum ion insertion > bifunctional molybdopterin adenylyltransferase and molybdenumtransferase (CNX1)
Tripterygium wilfordii, MapMan bin assignment (PLAZA 5.0)

Identifier: 7.1.3.1
Parent bin: Coenzyme metabolism > molybdenum cofactor biosynthesis > molybdenum ion insertion

Genes assigned to this bin (1):
- TWI31G0930
